A KEGG organism pathway
Organism: Vibrio rotiferianus (Prokaryotes > Bacteria > other Gammaproteobacteria > Vibrio)
Genes are placed on KEGG's reference pathway by orthology. The organism may not use every step.

## Genes
* BSZ04_11380: AMP-dependent synthetase [K01897; EC 6.2.1.3]
* BSZ04_18010: long-chain-fatty-acid--CoA ligase [K01897; EC 6.2.1.3]
* BSZ04_19050: long-chain-fatty-acid--CoA ligase [K01897; EC 6.2.1.3]
* BSZ04_21525: long-chain fatty acid--CoA ligase [K01897; EC 6.2.1.3]
* BSZ04_24295: NADH pyrophosphatase [K03426; EC 3.6.1.22]
* BSZ04_09825: alanine--glyoxylate aminotransferase [K00830; EC 2.6.1.44, 2.6.1.45, 2.6.1.51]
* BSZ04_18150: isocitrate dehydrogenase (NADP(+)) [K00031; EC 1.1.1.42]
* BSZ04_01180: hydroxymethylglutaryl-CoA lyase [K01640; EC 4.1.3.4]
* BSZ04_06705: catalase [K03781; EC 1.11.1.6]
* BSZ04_09050: superoxide dismutase [K04564; EC 1.15.1.1]
* BSZ04_12870: superoxide dismutase [K04564; EC 1.15.1.1]

This pathway is Peroxisome - Vibrio rotiferianus.
KEGG pathway vro04146
Class: Cellular Processes > Transport and catabolism

Peroxisomes are essential organelles that play a key role in redox signalling and lipid homeostasis. They contribute to many crucial metabolic processes such as fatty acid oxidation, biosynthesis of ether lipids and free radical detoxification. The biogenesis of peroxisomes starts with the early peroxins PEX3, PEX16 and PEX19 and proceeds via several steps. The import of membrane proteins into peroxisomes needs PEX19 for recognition, targeting and insertion via docking at PEX3. Matrix proteins in the cytosol are recognized by peroxisomal targeting signals (PTS) and transported to the docking complex at the peroxisomal membrane. Peroxisomes' deficiencies lead to severe and often fatal inherited peroxisomal disorders (PD). PDs are usually classified in two groups. The first group is disorders of peroxisome biogenesis which include Zellweger syndrome, and the second group is single peroxisomal enzyme deficiencies.
